ADP-L-glycero-beta-D-manno-heptose biosynthesis in Geomonas limicola

Class: Nucleotide-sugar biosynthesis. Proteins placed by automatic annotation (unreviewed entries).

Sub-pathway: ADP-L-glycero-beta-D-manno-heptose from D-glycero-beta-D-manno-heptose 7-phosphate
Step 1 of 4: D-glycero-beta-D-manno-heptose-7-phosphate kinase (EC 2.7.1.167); D-glycero-beta-D-manno-heptose 1-phosphate adenylyltransferase (EC 2.7.7.70). Genes: hldE (GMLC_42830, A0A6V8NG13)
  D-glycero-beta-D-manno-heptose 7-phosphate + ATP = D-glycero-beta-D-manno-heptose 1,7-bisphosphate + ADP + H(+) [RHEA:27473]
  D-glycero-beta-D-manno-heptose 1-phosphate + ATP + H(+) = ADP-D-glycero-beta-D-manno-heptose + diphosphate [RHEA:27465]
